A KEGG organism pathway
Organism: Aquimarina sp. BL5 (Prokaryotes > Bacteria > Bacteroidota > Aquimarina)
Projected from a reference pathway through KEGG orthologs, so not all of it need apply to this organism.

Genes
  mutS (D1818_11145): DNA mismatch repair protein MutS [K03555]
  D1818_03035: DNA mismatch repair protein MutS [K07456]
  mutL (D1818_22685): DNA mismatch repair endonuclease MutL [K03572]
  D1818_05375: ATP-dependent DNA helicase [K03657; EC 5.6.2.4]
  recJ (D1818_15315): single-stranded-DNA-specific exonuclease RecJ [K07462; EC 3.1.-.-]
  D1818_15960: single-stranded DNA-binding protein [K03111]
  D1818_18580: single-stranded DNA-binding protein [K03111]
  D1818_04785: DNA polymerase III subunit alpha [K02337; EC 2.7.7.7]
  D1818_16805: DNA polymerase III subunit alpha [K02337; EC 2.7.7.7]
  dnaN (D1818_23725): DNA polymerase III subunit beta [K02338; EC 2.7.7.7]
  holA (D1818_04085): DNA polymerase III subunit delta [K02340; EC 2.7.7.7]
  D1818_14505: DNA polymerase III subunit delta' [K02341; EC 2.7.7.7]
  D1818_04390: exonuclease [K02342; EC 2.7.7.7]
  D1818_12225: 3'-5' exonuclease [K02342; EC 2.7.7.7]
  D1818_19290: DNA polymerase III subunit epsilon [K02342; EC 2.7.7.7]
  D1818_21765: 3'-5' exonuclease [K02342; EC 2.7.7.7]
  ligA (D1818_04500): NAD-dependent DNA ligase LigA [K01972; EC 6.5.1.2]

This pathway is Mismatch repair - Aquimarina sp. BL5.
KEGG pathway aqb03430
Class: Genetic Information Processing > Replication and repair
